MapMan bin: Nucleotide metabolism > purines > catabolism > allantoate amidohydrolase (AAH)
Species: Lactuca sativa
Database: MapMan bin assignment (PLAZA 5.0)
Identifier: 6.1.5.8
Parent bin: Nucleotide metabolism > purines > catabolism

Genes assigned to this bin (1):
- Lsat_1_v5_gn_5_44281
